CTP biosynthesis via salvage pathway in Catenaria anguillulae PL171

Class: Pyrimidine metabolism. Proteins placed by automatic annotation (unreviewed entries).

Sub-pathway: CTP from cytidine
Step 1 of 3: uridine/cytidine kinase (EC 2.7.1.48). Genes: BCR44DRAFT_1323737 (A0A1Y2HXE3)
  uridine + ATP = UMP + ADP + H(+) [RHEA:16825]
  cytidine + ATP = CMP + ADP + H(+) [RHEA:24674]

Not placed at a step:
Other members. Genes: BCR44DRAFT_35753 (A0A1Y2HZT0)
